# Aminoacyl-tRNA biosynthesis - Pedobacter cryoconitis
KEGG pathway pcm00970
Organism: Pedobacter cryoconitis (Prokaryotes > Bacteria > Bacteroidota > Pedobacter)
Derived from the reference map by orthology, which does not show that the pathway is active here.
Class: Genetic Information Processing > Translation

[Reactions]
  L-Asparaginyl-tRNA(Asn) => L-Aspartyl-tRNA(Asn). L-Asparaginyl-tRNA(Asn) + L-Glutamate + Orthophosphate + ADP <=> L-Aspartyl-tRNA(Asn) + L-Glutamine + ATP + H2O (R04212, EC 6.3.5.6). Catalysed by aspartyl-tRNA(Asn)/glutamyl-tRNA(Gln) amidotransferase subunit A: AY601_1809; aspartyl-tRNA(Asn)/glutamyl-tRNA(Gln) amidotransferase subunit C: AY601_0642.
  Glutaminyl-tRNA => L-Glutamyl-tRNA(Gln). Glutaminyl-tRNA + L-Glutamate + Orthophosphate + ADP <=> L-Glutamyl-tRNA(Gln) + L-Glutamine + ATP + H2O (R03905, EC 6.3.5.7). Catalysed by aspartyl-tRNA(Asn)/glutamyl-tRNA(Gln) amidotransferase subunit A: AY601_1809; aspartyl-tRNA(Asn)/glutamyl-tRNA(Gln) amidotransferase subunit C: AY601_0642.
  L-Glutamate => L-Glutamyl-tRNA(Glu). tRNA(Glu) + L-Glutamate + ATP <=> L-Glutamyl-tRNA(Glu) + Diphosphate + AMP (R05578, EC 6.1.1.17). Catalysed by glutamyl-tRNA synthetase: AY601_4262.

[Other genes on the map]
  AY601_R003: tRNA-Ala [K14218]
  AY601_R040: tRNA-Ala [K14218]
  AY601_R058: tRNA-Ala [K14218]
  AY601_R063: tRNA-Ala [K14218]
  AY601_R078: tRNA-Ala [K14218]
  AY601_R083: tRNA-Ala [K14218]
  AY601_R089: tRNA-Ala [K14218]
  AY601_R019: tRNA-Arg [K14219]
  AY601_R028: tRNA-Arg [K14219]
  AY601_R036: tRNA-Arg [K14219]
  AY601_R054: tRNA-Arg [K14219]
  AY601_R090: tRNA-Arg [K14219]
  AY601_R074: tRNA-Asn [K14220]
  AY601_R075: tRNA-Asn [K14220]
  AY601_R021: tRNA-Asp [K14221]
  AY601_R022: tRNA-Asp [K14221]
  AY601_R067: tRNA-Asp [K14221]
  AY601_R020: tRNA-Cys [K14222]
  AY601_R037: tRNA-Cys [K14222]
  AY601_R050: tRNA-Gln [K14223]
  AY601_R069: tRNA-Glu [K14224]
  AY601_R071: tRNA-Glu [K14224]
  AY601_R073: tRNA-Glu [K14224]
  AY601_R012: tRNA-Gly [K14225]
  AY601_R014: tRNA-Gly [K14225]
  AY601_R045: tRNA-Gly [K14225]
  AY601_R015: tRNA-His [K14226]
  AY601_R002: tRNA-Ile [K14227]
  AY601_R041: tRNA-Ile [K14227]
  AY601_R057: tRNA-Ile [K14227]
  AY601_R062: tRNA-Ile [K14227]
  AY601_R077: tRNA-Ile [K14227]
  AY601_R082: tRNA-Ile [K14227]
  AY601_R007: tRNA-Leu [K14228]
  AY601_R008: tRNA-Leu [K14228]
  AY601_R009: tRNA-Leu [K14228]
  AY601_R010: tRNA-Leu [K14228]
  AY601_R011: tRNA-Leu [K14228]
  AY601_R013: tRNA-Leu [K14228]
  AY601_R023: tRNA-Lys [K14229]
  AY601_R024: tRNA-Lys [K14229]
  AY601_R025: tRNA-Lys [K14229]
  AY601_R026: tRNA-Lys [K14229]
  AY601_R027: tRNA-Lys [K14229]
  AY601_R034: tRNA-Met [K14230]
  AY601_R068: tRNA-Met [K14230]
  AY601_R070: tRNA-Met [K14230]
  AY601_R072: tRNA-Met [K14230]
  AY601_R086: tRNA-Met [K14230]
  AY601_R048: tRNA-Phe [K14231]
  AY601_R049: tRNA-Phe [K14231]
  AY601_R016: tRNA-Pro [K14232]
  AY601_R017: tRNA-Pro [K14232]
  AY601_R018: tRNA-Ser [K14233]
  AY601_R029: tRNA-Ser [K14233]
  AY601_R030: tRNA-Ser [K14233]
  AY601_R031: tRNA-Ser [K14233]
  AY601_R055: tRNA-Ser [K14233]
  AY601_R044: tRNA-Thr [K14234]
  AY601_R047: tRNA-Thr [K14234]
  AY601_R051: tRNA-Thr [K14234]
  AY601_R043: tRNA-Trp [K14235]
  AY601_R046: tRNA-Tyr [K14236]
  AY601_R087: tRNA-Tyr [K14236]
  AY601_R088: tRNA-Tyr [K14236]
  AY601_R052: tRNA-Val [K14237]
  AY601_R053: tRNA-Val [K14237]
  AY601_4597: Glutamyl-tRNA(Gln) amidotransferase subunit
  AY601_0674: Aspartyl/glutamyl-tRNA(Asn/Gln) amidotransferase subunit
